# Ribosome - Globicatella sanguinis
KEGG pathway gsg03010
Organism: Globicatella sanguinis (Prokaryotes > Bacteria > Bacilli > Globicatella)
The steps and any description are KEGG's general ones. This genome's genes are matched to them by orthology.
Only part of this genome's gene assignments is listed here.
Class: Genetic Information Processing > Translation

Genes:
rplA (CYJ72_005955): large subunit ribosomal protein L1 [K02863]
rplJ (CYJ72_005960): large subunit ribosomal protein L10 [K02864]
rplK (CYJ72_005950): large subunit ribosomal protein L11 [K02867]
rplN (CYJ72_007190): large subunit ribosomal protein L14 [K02874]
rplO (CYJ72_007235): large subunit ribosomal protein L15 [K02876]
rplP (CYJ72_007175): large subunit ribosomal protein L16 [K02878]
rplQ (CYJ72_007275): large subunit ribosomal protein L17 [K02879]
rplR (CYJ72_007220): large subunit ribosomal protein L18 [K02881]
rplT (CYJ72_008470): large subunit ribosomal protein L20 [K02887]
rplU (CYJ72_011515): large subunit ribosomal protein L21 [K02888]
rplV (CYJ72_007165): large subunit ribosomal protein L22 [K02890]
rplX (CYJ72_007195): large subunit ribosomal protein L24 [K02895]
CYJ72_002775: 50S ribosomal protein L25 [K02897]
rpmA (CYJ72_011525): large subunit ribosomal protein L27 [K02899]
rpmB (CYJ72_002325): large subunit ribosomal protein L28 [K02902]
rpmC (CYJ72_007180): large subunit ribosomal protein L29 [K02904]
rplC (CYJ72_007140): large subunit ribosomal protein L3 [K02906]
rpmD (CYJ72_007230): large subunit ribosomal protein L30 [K02907]
rpmF (CYJ72_004405): large subunit ribosomal protein L32 [K02911]
rpmG (CYJ72_000970): large subunit ribosomal protein L33 [K02913]
rpmG (CYJ72_005925): large subunit ribosomal protein L33 [K02913]
rpmH (CYJ72_005760): large subunit ribosomal protein L34 [K02914]
rpmI (CYJ72_008465): large subunit ribosomal protein L35 [K02916]
rpmJ (CYJ72_007255): large subunit ribosomal protein L36 [K02919]
rplD (CYJ72_007145): large subunit ribosomal protein L4 [K02926]
rplE (CYJ72_007200): large subunit ribosomal protein L5 [K02931]
rplL (CYJ72_005965): large subunit ribosomal protein L7/L12 [K02935]
rplI (CYJ72_005835): large subunit ribosomal protein L9 [K02939]
rpsA (CYJ72_011575): small subunit ribosomal protein S1 [K02945]
rpsK (CYJ72_007265): small subunit ribosomal protein S11 [K02948]
rpsL (CYJ72_007110): small subunit ribosomal protein S12 [K02950]
rpsM (CYJ72_007260): small subunit ribosomal protein S13 [K02952]
rpsO (CYJ72_010100): small subunit ribosomal protein S15 [K02956]
rpsP (CYJ72_002535): small subunit ribosomal protein S16 [K02959]
rpsQ (CYJ72_007185): small subunit ribosomal protein S17 [K02961]
rpsR (CYJ72_005810): small subunit ribosomal protein S18 [K02963]
rpsS (CYJ72_007160): small subunit ribosomal protein S19 [K02965]
rpsB (CYJ72_000110): small subunit ribosomal protein S2 [K02967]
rpsT (CYJ72_010055): small subunit ribosomal protein S20 [K02968]
rpsU (CYJ72_010935): small subunit ribosomal protein S21 [K02970]
rpsC (CYJ72_007170): small subunit ribosomal protein S3 [K02982]
rpsD (CYJ72_011010): small subunit ribosomal protein S4 [K02986]
rpsE (CYJ72_007225): small subunit ribosomal protein S5 [K02988]
rpsF (CYJ72_005800): small subunit ribosomal protein S6 [K02990]
rpsG (CYJ72_007115): small subunit ribosomal protein S7 [K02992]
rpsH (CYJ72_007210): small subunit ribosomal protein S8 [K02994]
rpsI (CYJ72_008810): small subunit ribosomal protein S9 [K02996]
